Organism: Desulfoprunum benzoelyticum. Proteins placed by automatic annotation (unreviewed entries).

Sub-pathway: prephenate from chorismate
Step 1 of 1: chorismate mutase (EC 5.4.99.5); prephenate dehydratase (EC 4.2.1.51). Genes: HNQ81_000246 (A0A840UYL7)
  chorismate = prephenate [RHEA:13897]
  prephenate + H(+) = 3-phenylpyruvate + CO2 + H2O [RHEA:21648]

Pathway: prephenate biosynthesis (metabolic intermediate biosynthesis) in Desulfoprunum benzoelyticum.
